Oxidative phosphorylation in Thiobaca trueperi

Class: Energy metabolism. Proteins placed by automatic annotation (unreviewed entries).

Member: cytochrome-c oxidase (EC 7.1.1.9). Genes: EDC35_104255 (A0A4R3MXP7)
  4 Fe(II)-[cytochrome c] + O2 + 8 H(+)(in) = 4 Fe(III)-[cytochrome c] + 2 H2O + 4 H(+)(out) [RHEA:11436]
Other members. Genes: EDC35_104258 (A0A4R3N077)
